Path2Models BMID000000140272: beta-Alanine metabolism
Organism: Drosophila simulans
15 reactions and 16 genes.
The model assigns no subsystems; reactions are grouped by the KEGG pathway of their KEGG reaction, so a group may be only a fragment of its pathway. Arrows are two-way because the pipeline did not curate directions.

1. 5,6-Dihydrouracil:NADP+ oxidoreductase (MNXR1810_i), EC 1.3.1.1, 1.3.1.2
   H(+) + uracil + NADPH <-> NADP(+) + 5,6-dihydrouracil  (intracellular)
   Genes: Dsim_GD16077

2. 5,6-Dihydrouracil amidohydrolase (MNXR1580_i), EC 3.5.2.2
   H2O + 5,6-dihydrouracil <-> H(+) + N-carbamoyl-beta-alaninate  (intracellular)
   Genes: Dsim_GD19795

3. N-Carbamoyl-beta-alanine amidohydrolase (MNXR5290_i), EC 3.5.1.6
   2 H(+) + H2O + N-carbamoyl-beta-alaninate <-> CO(2) + beta-alanine zwitterion + NH4(+)  (intracellular)
   Genes: Dsim_GD19466

4. beta-alanine:2-oxoglutarate aminotransferase (MNXR32735_i), EC 2.6.1.19, 2.6.1.55
   3-oxopropanoate + L-glutamate <-> beta-alanine zwitterion + 2-oxoglutarate  (intracellular)
   Genes: Dsim_GD12233

5. L-aspartate 1-carboxy-lyase (beta-alanine-forming) (MNXR855_i), EC 4.1.1.11, 4.1.1.15
   H(+) + L-aspartate(1-) <-> CO(2) + beta-alanine zwitterion  (intracellular)
   Genes: Dsim_GD13295 or Dsim_GD23928

6. 3-aminopropanal:NAD+ oxidoreductase (MNXR938_i), EC 1.2.1.-, 1.2.1.19, 1.2.1.3, 1.2.1.5, 1.2.1.8
   H2O + 3-ammoniopropanal + NAD(+) <-> 2 H(+) + NADH(2-) + beta-alanine zwitterion  (intracellular)
   Genes: Dsim_GD12292 or Dsim_GD18107 or Dsim_GD23600

7. L-Alanine:3-oxopropanoate aminotransferase (MNXR738_i), EC 2.6.1.18
   3-oxopropanoate + L-alanine zwitterion <-> beta-alanine zwitterion + pyruvate  (intracellular)
   Genes: Dsim_GD12233

8. 4-aminobutanal:NAD+ 1-oxidoreductase (MNXR337_i), EC 1.2.1.-, 1.2.1.19, 1.2.1.3
   H2O + 4-ammoniobutanal + NAD(+) <-> 2 H(+) + NADH(2-) + 4-aminobutanoate  (intracellular)
   Genes: Dsim_GD12292 or Dsim_GD18107 or Dsim_GD23600

9. 3-Oxopropanoate:NAD+ oxidoreductase (decarboxylating, CoA-acetylating) (MNXR3607_i), EC 1.2.1.-, 1.2.1.18, 1.2.1.27
   CoA + 3-oxopropanoate + NAD(+) <-> NADH(2-) + CO(2) + acetyl-CoA(4-)  (intracellular)
   Genes: Dsim_GD16476

10. 3-Oxopropanoate:NADP+ oxidoreductase (decarboxylating, CoA-acetylating) (MNXR5704_i), EC 1.2.1.-, 1.2.1.18
   CO(2) + acetyl-CoA(4-) + NADPH <-> CoA + 3-oxopropanoate + NADP(+)  (intracellular)
   Genes: Dsim_GD16476

11. 5,6-Dihydrouracil:NAD+ oxidoreductase (MNXR5810_i), EC 1.3.1.1
   H(+) + NADH(2-) + uracil <-> 5,6-dihydrouracil + NAD(+)  (intracellular)
   Genes: Dsim_GD16077

12. S-adenosylmethioninamine:spermidine 3-aminopropyltransferase (MNXR4895_i), EC 2.5.1.16, 2.5.1.22
   H(+) + 5'-S-methyl-5'-thioadenosine + spermine(4+) <-> spermidine(3+) + S-adenosylmethioninaminium  (intracellular)
   Genes: Dsim_GD12732 or Dsim_GD18634

13. Propanoyl-CoA:(acceptor) 2,3-oxidoreductase (MNXR55842_i), EC 1.3.8.7, 1.3.99.3
   H(+) + propionyl-CoA(4-) + FAD <-> H(+) + FADH2 + acryloyl-CoA(4-)  (intracellular)
   Genes: Dsim_GD14030

14. 3-Hydroxypropionyl-CoA hydro-lyase (MNXR4458_i), EC 4.2.1.116, 4.2.1.17
   H2O + acryloyl-CoA(4-) <-> 3-hydroxypropanoyl-CoA(4-)  (intracellular)
   Genes: Dsim_GD22351 or Dsim_GD25738

15. R03158 (MNXR160_i), EC 3.1.2.4
   H(+) + CoA + 3-hydroxypropanoate <-> 3-hydroxypropanoyl-CoA(4-) + H2O  (intracellular)
   Genes: Dsim_GD19018